XMP biosynthesis via de novo pathway in Bacillus aerolatus

Class: Purine metabolism. Proteins placed by automatic annotation (unreviewed entries).

Sub-pathway: XMP from IMP
Step 1 of 1: IMP dehydrogenase (EC 1.1.1.205). Genes: guaB (F9802_19360, A0A6I1FAG6)
  IMP + NAD(+) + H2O = XMP + NADH + H(+) [RHEA:11708]
